Reactions with no subsystem in Brachyspira aalborgi PC3997IV
Subsystem of AGORA2 Brachyspira aalborgi PC3997IV, a genome-scale metabolic model of Brachyspira aalborgi PC3997IV, version 2.01. It holds 6 reactions and 2 genes.

1. ATP synthase (four protons for one ATP), periplasmatic
   ADP [cytosol] + 4 proton [periplasm] + hydrogenphosphate [cytosol] → ATP [cytosol] + Water [cytosol] + 3 proton [cytosol]

2. cytochrome oxidase bd (ubiquinol-8: 2 protons), periplasmatic
   2 proton [cytosol] + 0.5 O2 [cytosol] + Ubiquinol-8 [cytosol] → Water [cytosol] + 2 proton [periplasm] + Ubiquinone-8 [cytosol]

3. NADH dehydrogenase (menaquinone-8 & 0 protons), EC 1.6.5.3
   proton + Menaquinone 8 + Nicotinamide adenine dinucleotide - reduced → Menaquinol 8 + Nicotinamide adenine dinucleotide  (cytosol)
   Genes: Brachyspira_aalborgi_PC3997IV__.RAST.CDS.2053 or Brachyspira_aalborgi_PC3997IV__.RAST.CDS.1958

4. NADH dehydrogenase (ubiquinone-8 ), EC 1.6.5.3
   proton + Nicotinamide adenine dinucleotide - reduced + Ubiquinone-8 → Nicotinamide adenine dinucleotide + Ubiquinol-8  (cytosol)
   Genes: Brachyspira_aalborgi_PC3997IV__.RAST.CDS.1958 or Brachyspira_aalborgi_PC3997IV__.RAST.CDS.2053

5. NADH dehydrogenase (demethylmenaquinone-8 & 0 protons), EC 1.6.5.3
   2-Demethylmenaquinone 8 + proton + Nicotinamide adenine dinucleotide - reduced → 2-Demethylmenaquinol 8 + Nicotinamide adenine dinucleotide  (cytosol)
   Genes: Brachyspira_aalborgi_PC3997IV__.RAST.CDS.2053 or Brachyspira_aalborgi_PC3997IV__.RAST.CDS.1958

6. bio1
   0.0030965 10-Formyltetrahydrofolate + 0.0030965 2-Demethylmenaquinone 8 + 0.0030965 5-Methyltetrahydrofolate + 0.0030965 acyl carrier protein + 0.025011 Peptidoglycan polymer (n subunits) + 0.0030965 Adenosylcobalamin + 0.42793 L-alanine + 0.0030965 S-Adenosyl-L-methionine + 0.2467 L-arginine + 0.20083 L-asparagine + 0.20083 L-aspartate + 40.1102 ATP + 0.0030965 calcium(2+) + 0.0030965 Chloride + 0.010648 cardiolipin (tetraoctadecanoyl, n-C18:0) + 0.010648 cardiolipin (14-methyl-hexadecanoyl, anteiso-C17) + 0.010648 cardiolipin (15-methyl-hexadecanoyl, iso-C17) + 0.0030965 Coenzyme A + 0.0030965 Co2+ + 0.025011 core oligosaccharide lipid A + 0.084104 CTP + 0.0030965 Cu2+ + 0.076147 L-cysteine + 0.023044 dATP + 0.009004 dCTP + 0.009004 dGTP + DNA replication + 0.02504 dTDP-L-rhamnose + 0.023044 dTTP + 0.0030965 Flavin adenine dinucleotide oxidized + 0.0030965 Fe2+ + 0.0030965 Fe3+ + 0.21909 L-glutamine + 0.21909 L-glutamate + 0.50987 Glycine + 0.0030965 Reduced glutathione + 0.13541 GTP + 35.5403 Water + 0.079264 L-histidine + 0.2418 L-isoleucine + 0.0030965 potassium + 0.02504 KDO(2)-lipid IV(A) with laurate + 0.37539 L-leucine + 0.28544 L-lysine + 0.1278 L-methionine + 0.0030965 magnesium + 0.0030965 Mn2+ + 0.0030965 Menaquinone 8 + 0.0030965 Nicotinamide adenine dinucleotide + 0.0030965 Nicotinamide adenine dinucleotide phosphate + 0.010648 phosphatidylethanolamine (dioctadecanoyl, n-C18:0) + 0.010648 Phosphatidylethanolamine (14-methyl-hexadecanoyl, anteiso-C17) + 0.010648 Phosphatidylethanolamine (15-methyl-hexadecanoyl, iso-C17) + 0.010648 Phosphatidylglycerol (dioctadecanoyl, n-C18:0) + 0.010648 Phosphatidylglycerol (14-methyl-hexadecanoyl, anteiso-C17) + 0.010648 Phosphatidylglycerol (15-methyl-hexadecanoyl, iso-C17) + 0.15452 L-phenylalanine + 0.0030965 Protoheme + 0.18435 L-proline + Protein biosynthesis + 0.0030965 Putrescine + 0.0030965 Pyridoxal 5-phosphate + 0.0030965 Ubiquinone-8 + 0.0030965 Riboflavin + RNA transcription + 0.17946 L-serine + 0.0030965 Siroheme + 0.0030965 sulfate + 0.0030965 Spermidine + 0.0030965 5,6,7,8-Tetrahydrofolate + 0.0030965 Thiamine diphosphate + 0.21107 L-threonine + 0.047202 L-tryptophan + 0.12068 L-tyrosine + 0.025011 Undecaprenyl diphosphate + 0.090832 UTP + 0.35223 L-valine + 0.0030965 Zinc → 0.025011 Peptidoglycan polymer (n-1 subunits) + 40 ADP + 0.0030965 apoprotein + Produced biomass + 0.0030965 Cobinamide + 0.0030965 5,6-Dimethylbenzimidazole + 40 proton + 39.9969 hydrogenphosphate + 0.48462 Diphosphate  (cytosol)

Genes: Brachyspira_aalborgi_PC3997IV__.RAST.CDS.2053, Brachyspira_aalborgi_PC3997IV__.RAST.CDS.1958